Organism: Samsonia erythrinae. Proteins placed by automatic annotation (unreviewed entries).

Sub-pathway: acetyl-CoA from acetate
Step 1 of 2: acetate kinase (EC 2.7.2.1). Genes: ackA (EDC54_103271, A0A4R3VL64)
  acetate + ATP = acetyl phosphate + ADP [RHEA:11352]
Step 2 of 2: phosphate acetyltransferase (EC 2.3.1.8). Genes: EDC54_103272 (A0A4R3VQN8)
  acetyl-CoA + phosphate = acetyl phosphate + CoA [RHEA:19521]

Pathway: acetyl-CoA biosynthesis (metabolic intermediate biosynthesis) in Samsonia erythrinae.
